Pathway: Pentose phosphate pathway - Penicillium rubens
KEGG pathway pcs00030
Organism: Penicillium rubens (Eukaryotes > Fungi > Ascomycetes > Eurotiomycetes)
Derived from the reference map by orthology, which does not show that the pathway is active here.
Class: Metabolism > Carbohydrate metabolism

[Pentose phosphate pathway (Pentose phosphate cycle) (module M00004, complete in this genome)]
Step 1: beta-D-Glucose 6-phosphate => D-Glucono-1,5-lactone 6-phosphate. beta-D-Glucose 6-phosphate + NADP+ <=> D-Glucono-1,5-lactone 6-phosphate + NADPH + H+ (R02736, EC 1.1.1.363, 1.1.1.49). Catalysed by glucose-6-phosphate 1-dehydrogenase: N7525_008775. Alternatively: beta-D-Glucose 6-phosphate + NAD+ <=> D-Glucono-1,5-lactone 6-phosphate + NADH + H+ (R10907, EC 1.1.1.363). Catalysed by glucose-6-phosphate 1-dehydrogenase: N7525_008775.
Step 2: D-Glucono-1,5-lactone 6-phosphate => 6-Phospho-D-gluconate. D-Glucono-1,5-lactone 6-phosphate + H2O <=> 6-Phospho-D-gluconate (R02035, EC 3.1.1.31). Catalysed by 6-phosphogluconolactonase: N7525_003856.
Step 3: 6-Phospho-D-gluconate => D-Ribulose 5-phosphate. 6-Phospho-D-gluconate + NADP+ <=> D-Ribulose 5-phosphate + CO2 + NADPH + H+ (R01528, EC 1.1.1.44). Catalysed by 6-phosphogluconate dehydrogenase: N7525_001484, N7525_001673, N7525_004667. Alternatively: 6-Phospho-D-gluconate + NAD+ <=> D-Ribulose 5-phosphate + CO2 + NADH + H+ (R10221, EC 1.1.1.343). Catalysed by 6-phosphogluconate dehydrogenase: N7525_001484, N7525_001673, N7525_004667.
Step 4: D-Ribulose 5-phosphate <=> D-Xylulose 5-phosphate (R01529, EC 5.1.3.1). Catalysed by ribulose-phosphate 3-epimerase: N7525_002392.
Step 5: From the product of step 3: D-Ribulose 5-phosphate <=> D-Ribose 5-phosphate. D-Ribose 5-phosphate <=> D-Ribulose 5-phosphate (R01056, EC 5.3.1.6). Catalysed by ribose 5-phosphate isomerase A: N7525_006505; ribose 5-phosphate isomerase B: N7525_004231.
Step 6: D-Ribose 5-phosphate + D-Xylulose 5-phosphate <=> Sedoheptulose 7-phosphate + D-Glyceraldehyde 3-phosphate. Sedoheptulose 7-phosphate + D-Glyceraldehyde 3-phosphate <=> D-Ribose 5-phosphate + D-Xylulose 5-phosphate (R01641, EC 2.2.1.1). Catalysed by transketolase: N7525_002926.
Step 7: Sedoheptulose 7-phosphate + D-Glyceraldehyde 3-phosphate <=> D-Erythrose 4-phosphate + D-Fructose 6-phosphate (R08575, EC 2.2.1.2). Catalysed by transaldolase: N7525_008218.
Step 8: D-Erythrose 4-phosphate + D-Xylulose 5-phosphate <=> D-Fructose 6-phosphate + D-Glyceraldehyde 3-phosphate. D-Fructose 6-phosphate + D-Glyceraldehyde 3-phosphate <=> D-Erythrose 4-phosphate + D-Xylulose 5-phosphate (R01067, EC 2.2.1.1). Catalysed by transketolase: N7525_002926.
Step 9: D-Fructose 6-phosphate <=> alpha-D-Glucose 6-phosphate. alpha-D-Glucose 6-phosphate <=> D-Fructose 6-phosphate (R13199, EC 5.3.1.9). Catalysed by glucose-6-phosphate isomerase: N7525_004388.
Step 10: alpha-D-Glucose 6-phosphate <=> beta-D-Glucose 6-phosphate (R02739, EC 5.3.1.9). Catalysed by glucose-6-phosphate isomerase: N7525_004388.

[Formaldehyde assimilation, ribulose monophosphate pathway (module M00345, partly present)]
Step 1: D-Ribulose 5-phosphate + Formaldehyde <=> D-arabino-Hex-3-ulose 6-phosphate. Reaction R05338. No gene is listed for this step.
Step 2: D-arabino-Hex-3-ulose 6-phosphate <=> D-Fructose 6-phosphate. Reaction R05339. No gene is listed for this step.
Step 3: D-Fructose 6-phosphate => D-Fructose 1,6-bisphosphate. ATP + D-Fructose 6-phosphate <=> ADP + D-Fructose 1,6-bisphosphate (R00756, EC 2.7.1.11). Catalysed by 6-phosphofructokinase 1: N7525_001252.
Step 4: D-Fructose 1,6-bisphosphate <=> D-Glyceraldehyde 3-phosphate. D-Fructose 1,6-bisphosphate <=> Glycerone phosphate + D-Glyceraldehyde 3-phosphate (R01068, EC 4.1.2.13). Catalysed by fructose-bisphosphate aldolase, class II: N7525_000853, N7525_007579, N7525_009369.

[Further reactions]
* D-Ribose 5-phosphate <=> 5-Phospho-alpha-D-ribose 1-diphosphate. ATP + D-Ribose 5-phosphate <=> AMP + 5-Phospho-alpha-D-ribose 1-diphosphate (R01049, EC 2.7.6.1). Catalysed by ribose-phosphate pyrophosphokinase: N7525_002577, N7525_005539, N7525_008621.
* D-Xylulose 5-phosphate => D-Glyceraldehyde 3-phosphate. D-Xylulose 5-phosphate + Orthophosphate <=> Acetyl phosphate + D-Glyceraldehyde 3-phosphate + H2O (R01621, EC 4.1.2.9). Catalysed by xylulose-5-phosphate/fructose-6-phosphate phosphoketolase: N7525_000904, N7525_008467.
* D-Fructose 1,6-bisphosphate => D-Fructose 6-phosphate. D-Fructose 1,6-bisphosphate + H2O <=> D-Fructose 6-phosphate + Orthophosphate (R00762, EC 3.1.3.11). Catalysed by fructose-1,6-bisphosphatase I: N7525_005649.
* alpha-D-Glucose 6-phosphate <=> beta-D-Fructose 6-phosphate (R02740, EC 5.3.1.9). Catalysed by glucose-6-phosphate isomerase: N7525_004388.
* D-Gluconic acid => 6-Phospho-D-gluconate. ATP + D-Gluconic acid <=> ADP + 6-Phospho-D-gluconate (R01737, EC 2.7.1.12). Catalysed by gluconokinase: N7525_005703.
* D-Glucono-1,5-lactone => D-Gluconic acid. D-Glucono-1,5-lactone + H2O <=> D-Gluconic acid (R01519, EC 3.1.1.17). Catalysed by gluconolactonase: N7525_010553.
* D-Ribose <=> D-Ribose 5-phosphate. ATP + D-Ribose <=> ADP + D-Ribose 5-phosphate (R01051, EC 2.7.1.15). Catalysed by ribokinase: N7525_002190, N7525_008093.
* alpha-D-Ribose 1-phosphate <=> D-Ribose 5-phosphate (R01057, EC 5.4.2.2). Catalysed by phosphoglucomutase: N7525_000838, N7525_008876.
* beta-D-Glucose => D-Glucono-1,5-lactone. beta-D-Glucose + Oxygen <=> D-Glucono-1,5-lactone + Hydrogen peroxide (R01522, EC 1.1.3.4). Catalysed by glucose oxidase: N7525_009353, N7525_011139.
* 2-Deoxy-D-ribose 5-phosphate <=> D-Glyceraldehyde 3-phosphate. 2-Deoxy-D-ribose 5-phosphate <=> D-Glyceraldehyde 3-phosphate + Acetaldehyde (R01066, EC 4.1.2.4). Catalysed by deoxyribose-phosphate aldolase: N7525_008760.
* Deoxyribose <=> 2-Deoxy-D-ribose 5-phosphate. 2-Deoxy-D-ribose 5-phosphate + ADP <=> Deoxyribose + ATP (R02750, EC 2.7.1.15). Catalysed by ribokinase: N7525_002190, N7525_008093.

[Modules complete in this genome]
* Pentose phosphate pathway (Pentose phosphate cycle) (M00004)
* PRPP biosynthesis, ribose-5P => PRPP (M00005)
* Pentose phosphate pathway, oxidative phase, glucose-6P => ribulose-5P (M00006)
* Pentose phosphate pathway, non-oxidative phase, fructose-6P => ribose-5P (M00007)
